A KEGG organism pathway
Organism: Hymenobacter cellulosivorans (Prokaryotes > Bacteria > Bacteroidota > Hymenobacter)
Genes are placed on KEGG's reference pathway by orthology. The organism may not use every step.
Only part of this genome's gene assignments is listed here.

[Reactions]
* L-Methionine => S-Adenosyl-L-methionine. Orthophosphate + Diphosphate + S-Adenosyl-L-methionine <=> ATP + L-Methionine + H2O (R00177, EC 2.5.1.6). Catalysed by S-adenosylmethionine synthetase: metK (MUN80_01430).
* cis-beta-D-Glucosyl-2-hydroxycinnamate => cis-2-Hydroxycinnamate. cis-beta-D-Glucosyl-2-hydroxycinnamate + H2O <=> cis-2-Hydroxycinnamate + D-Glucose (R04998, EC 3.2.1.21). Catalysed by beta-glucosidase: MUN80_04045, MUN80_08230, MUN80_08915, bglX (MUN80_08960), MUN80_09025; beta-glucosidase: MUN80_19430.

The pathway described above: Biosynthesis of various plant secondary metabolites - Hymenobacter cellulosivorans
KEGG pathway hcf00999
Class: Metabolism > Biosynthesis of other secondary metabolites
